Protein homeostasis > ubiquitin-proteasome system > ubiquitin-fold protein conjugation
Coffea canephora, MapMan bin assignment (PLAZA 5.0)

Identifier: 19.2.2
Parent bin: Protein homeostasis > ubiquitin-proteasome system
Child terms with annotated genes: Protein homeostasis > ubiquitin-proteasome system > ubiquitin-fold protein conjugation > ubiquitin conjugation (ubiquitylation) (227); Protein homeostasis > ubiquitin-proteasome system > ubiquitin-fold protein conjugation > SUMO conjugation (sumoylation) (13); Protein homeostasis > ubiquitin-proteasome system > ubiquitin-fold protein conjugation > RUB/NEDD8 conjugation (neddylation) (9); Protein homeostasis > ubiquitin-proteasome system > ubiquitin-fold protein conjugation > HUB conjugation (1); Protein homeostasis > ubiquitin-proteasome system > ubiquitin-fold protein conjugation > MUB conjugation (11); Protein homeostasis > ubiquitin-proteasome system > ubiquitin-fold protein conjugation > UFM conjugation (4); Protein homeostasis > ubiquitin-proteasome system > ubiquitin-fold protein conjugation > URM conjugation (1); Protein homeostasis > ubiquitin-proteasome system > ubiquitin-fold protein conjugation > Cullin-based ubiquitylation complexes (111)

Protein homeostasis > ubiquitin-proteasome system > ubiquitin-fold protein conjugation > ubiquitin conjugation (ubiquitylation) (227):
Cc00_g04430, Cc01_g18250, Cc02_g25580, Cc03_g04580, Cc08_g08340, Cc07_g18890, Cc03_g02740, Cc02_g31580, Cc08_g02930, Cc06_g11910, Cc06_g15750, Cc02_g16240, Cc02_g30350, Cc02_g01710, Cc01_g08650, Cc02_g17910, Cc02_g18950, Cc01_g14150, Cc08_g16350, Cc01_g02750, Cc10_g01520, Cc10_g14120, Cc02_g31600, Cc05_g00590, Cc02_g05400,
Cc01_g02740, Cc02_g03340, Cc01_g11580, Cc04_g09520, Cc07_g17800, Cc05_g08050, Cc06_g10160, Cc07_g09650, Cc06_g22040, Cc02_g13290, Cc10_g08060, Cc08_g03170, Cc11_g11390, Cc08_g14940, Cc03_g05610, Cc02_g38340, Cc02_g39720, Cc02_g34200, Cc05_g15020, Cc06_g02730, Cc04_g11140, Cc01_g01540, Cc01_g12740, Cc03_g02510, Cc05_g15260,
Cc02_g37240, Cc11_g06300, Cc02_g37400, Cc08_g02970, Cc05_g11230, Cc01_g04500, Cc01_g07700, Cc07_g05240, Cc10_g03460, Cc09_g04050, Cc04_g16210, Cc06_g06760, Cc06_g01440, Cc02_g10070, Cc06_g03760, Cc05_g12150, Cc06_g04760, Cc11_g16320, Cc07_g06640, Cc10_g03400, Cc01_g12630, Cc03_g05390, Cc04_g12840, Cc02_g27840, Cc02_g26090,
Cc10_g08380, Cc07_g05160, Cc07_g03450, Cc11_g12320, Cc10_g04640, Cc05_g16100, Cc00_g08700, Cc09_g06820, Cc04_g00660, Cc04_g15150, Cc04_g06840, Cc10_g06570, Cc00_g30460, Cc06_g12920, Cc01_g01850, Cc02_g04230, Cc11_g14570, Cc06_g03860, Cc00_g13320, Cc11_g03510, Cc00_g24530, Cc09_g03160, Cc02_g31520, Cc11_g09640, Cc01_g00890,
Cc02_g39440, Cc04_g05500, Cc04_g12920, Cc11_g07010, Cc08_g15040, Cc11_g03280, Cc07_g08260, Cc05_g13670, Cc01_g00880, Cc11_g16030, Cc06_g15660, Cc02_g08050, Cc02_g01560, Cc04_g15380, Cc07_g02910, Cc10_g01210, Cc01_g14520, Cc06_g22700, Cc06_g13960, Cc04_g08480, Cc00_g04070, Cc04_g00640, Cc07_g02600, Cc03_g00930, Cc06_g13980,
Cc10_g11660, Cc01_g18430, Cc04_g13540, Cc02_g18090, Cc06_g06620, Cc01_g11190, Cc09_g09120, Cc01_g13220, Cc02_g15710, Cc07_g14540, Cc05_g11530, Cc07_g17420, Cc02_g13140, Cc09_g06790, Cc05_g08280, Cc02_g31540, Cc10_g03520, Cc05_g00600, Cc01_g21350, Cc02_g27040, Cc02_g38670, Cc06_g12760, Cc11_g09060, Cc00_g30280, Cc00_g23100,
Cc10_g06590, Cc00_g29440, Cc04_g10500, Cc01_g16370, Cc10_g00490, Cc01_g14350, Cc00_g21760, Cc02_g36170, Cc07_g03880, Cc02_g18930, Cc07_g10130, Cc02_g07560, Cc06_g06310, Cc01_g11590, Cc08_g02460, Cc01_g14650, Cc05_g13290, Cc05_g07440, Cc11_g16760, Cc07_g00090, Cc01_g00280, Cc10_g02360, Cc01_g12250, Cc02_g33750, Cc07_g03140,
Cc07_g02430, Cc02_g07270, Cc03_g00480, Cc02_g03250, Cc06_g08180, Cc02_g38220, Cc01_g07310, Cc06_g13970, Cc06_g03850, Cc01_g10140, Cc08_g05690, Cc03_g14080, Cc07_g14510, Cc01_g19840, Cc06_g22800, Cc11_g16300, Cc02_g31570, Cc02_g24800, Cc00_g20210, Cc06_g06630, Cc07_g13140, Cc11_g07290, Cc00_g05130, Cc11_g12900, Cc05_g07090,
Cc11_g08810, Cc10_g10230, Cc11_g13000, Cc00_g20300, Cc02_g21130, Cc07_g12050, Cc06_g04900, Cc06_g00510, Cc00_g17030, Cc04_g01320, Cc02_g10980, Cc02_g26240, Cc10_g16100, Cc00_g22570, Cc10_g14580, Cc02_g17990, Cc02_g10790, Cc00_g06090, Cc07_g08330, Cc09_g00830, Cc06_g03520, Cc02_g08020, Cc05_g10240, Cc00_g05370, Cc01_g16380,
Cc07_g11290, Cc01_g12760

Protein homeostasis > ubiquitin-proteasome system > ubiquitin-fold protein conjugation > SUMO conjugation (sumoylation) (13):
Cc00_g15750, Cc01_g02400, Cc01_g11440, Cc01_g16880, Cc02_g17210, Cc02_g38610, Cc05_g02960, Cc05_g11670, Cc05_g14200, Cc07_g06240, Cc08_g15310, Cc10_g04760, Cc11_g09550

Protein homeostasis > ubiquitin-proteasome system > ubiquitin-fold protein conjugation > RUB/NEDD8 conjugation (neddylation) (9):
- Cc00_g19110
- Cc03_g03260
- Cc05_g04590
- Cc05_g16280
- Cc05_g16490
- Cc06_g12220
- Cc09_g03100
- Cc10_g03300
- Cc11_g00800

Protein homeostasis > ubiquitin-proteasome system > ubiquitin-fold protein conjugation > HUB conjugation (1):
Cc01_g11050

Protein homeostasis > ubiquitin-proteasome system > ubiquitin-fold protein conjugation > MUB conjugation (11):
Cc00_g08020 Cc00_g15880 Cc01_g15380 Cc01_g20360 Cc02_g38940 Cc03_g12650 Cc05_g15630 Cc07_g01020 Cc07_g04070 Cc07_g11080 Cc10_g05920

Protein homeostasis > ubiquitin-proteasome system > ubiquitin-fold protein conjugation > UFM conjugation (4):
Cc01_g12110 Cc03_g15140 Cc06_g19090 Cc10_g08150

Protein homeostasis > ubiquitin-proteasome system > ubiquitin-fold protein conjugation > URM conjugation (1):
- Cc02_g37090

Protein homeostasis > ubiquitin-proteasome system > ubiquitin-fold protein conjugation > Cullin-based ubiquitylation complexes (111):
Cc00_g01300, Cc00_g05760, Cc00_g07130, Cc00_g13900, Cc00_g19110, Cc00_g24620, Cc00_g27050, Cc00_g27470, Cc00_g31150, Cc00_g34080, Cc00_g34510, Cc01_g01920, Cc01_g01930, Cc01_g01940, Cc01_g02380, Cc01_g05700, Cc01_g06240, Cc01_g07430, Cc01_g11710, Cc01_g14960, Cc01_g17030, Cc01_g17710, Cc01_g18840, Cc01_g19810, Cc01_g20420,
Cc01_g20500, Cc02_g02170, Cc02_g02670, Cc02_g05680, Cc02_g05690, Cc02_g07400, Cc02_g12440, Cc02_g19730, Cc02_g20070, Cc02_g21030, Cc02_g22460, Cc02_g23620, Cc02_g29700, Cc02_g34400, Cc02_g37910, Cc02_g38110, Cc02_g38810, Cc02_g38830, Cc02_g39010, Cc03_g00510, Cc03_g02030, Cc03_g06100, Cc03_g06540, Cc03_g07170, Cc03_g07520,
Cc03_g07530, Cc03_g09980, Cc03_g12190, Cc03_g15070, Cc04_g10750, Cc04_g11930, Cc04_g11950, Cc04_g11960, Cc04_g12080, Cc05_g01200, Cc05_g01450, Cc05_g02820, Cc05_g03750, Cc05_g06390, Cc05_g08680, Cc05_g08700, Cc05_g15470, Cc05_g15820, Cc06_g05440, Cc06_g05690, Cc06_g05910, Cc06_g09830, Cc06_g12220, Cc06_g13930, Cc06_g16460,
Cc06_g19620, Cc06_g23460, Cc07_g03920, Cc07_g04100, Cc07_g04590, Cc07_g06140, Cc07_g06400, Cc07_g06850, Cc07_g06970, Cc07_g07000, Cc07_g11120, Cc07_g14850, Cc07_g15070, Cc08_g05810, Cc08_g07000, Cc08_g15590, Cc08_g15740, Cc09_g00810, Cc09_g00820, Cc09_g01080, Cc09_g05180, Cc09_g10180, Cc09_g10380, Cc09_g10430, Cc10_g04870,
Cc10_g06830, Cc10_g07400, Cc10_g12000, Cc10_g12020, Cc10_g13230, Cc10_g13590, Cc10_g15570, Cc11_g00210, Cc11_g00800, Cc11_g04270, Cc11_g13120
